Organism: Desulfuribacillus alkaliarsenatis. Proteins placed by automatic annotation (unreviewed entries).

Sub-pathway: AMP from IMP
Step 1 of 2: adenylosuccinate synthase (EC 6.3.4.4). Genes: purA (BHF68_03765, A0A1E5G2Z3)
  IMP + L-aspartate + GTP = N(6)-(1,2-dicarboxyethyl)-AMP + GDP + phosphate + 2 H(+) [RHEA:15753]
Step 2 of 2: adenylosuccinate lyase (EC 4.3.2.2). Genes: BHF68_05265 (A0A1E5G212)
  (2S)-2-[5-amino-1-(5-phospho-beta-D-ribosyl)imidazole-4-carboxamido]succinate = 5-amino-1-(5-phospho-beta-D-ribosyl)imidazole-4-carboxamide + fumarate [RHEA:23920]
  N(6)-(1,2-dicarboxyethyl)-AMP = fumarate + AMP [RHEA:16853]

Pathway: AMP biosynthesis via de novo pathway (purine metabolism) in Desulfuribacillus alkaliarsenatis.
